Arginine biosynthesis - Zymoseptoria tritici
KEGG pathway ztr00220
Organism: Zymoseptoria tritici (Eukaryotes > Fungi > Ascomycetes > Dothideomycetes)
Projected from a reference pathway through KEGG orthologs, so not all of it need apply to this organism.
Class: Metabolism > Amino acid metabolism

Arginine biosynthesis, ornithine => arginine (module M00844, complete in this genome)
(1) Carbamoyl phosphate + L-Ornithine => L-Citrulline. Carbamoyl phosphate + L-Ornithine <=> Orthophosphate + L-Citrulline (R01398, EC 2.1.3.3). Catalysed by ornithine carbamoyltransferase: MYCGRDRAFT_77366.
(2) L-Citrulline + L-Aspartate => N-(L-Arginino)succinate. ATP + L-Citrulline + L-Aspartate <=> AMP + Diphosphate + N-(L-Arginino)succinate (R01954, EC 6.3.4.5). Catalysed by argininosuccinate synthase: MYCGRDRAFT_68510.
(3) N-(L-Arginino)succinate => L-Arginine + Fumarate. N-(L-Arginino)succinate <=> Fumarate + L-Arginine (R01086, EC 4.3.2.1). Catalysed by argininosuccinate lyase: MYCGRDRAFT_101803.

Ornithine-ammonia cycle (module M00978, partly present)
(1) Ammonia => L-Glutamine. ATP + L-Glutamate + Ammonia <=> ADP + Orthophosphate + L-Glutamine (R00253, EC 6.3.1.2). Catalysed by glutamine synthetase: MYCGRDRAFT_102064, MYCGRDRAFT_107090.
(2) L-Glutamine => Carbamoyl phosphate. 2 ATP + L-Glutamine + HCO3- + H2O <=> 2 ADP + Orthophosphate + L-Glutamate + Carbamoyl phosphate (R00575, EC 6.3.5.5). Catalysed by carbamoyl-phosphate synthase large subunit: MYCGRDRAFT_109611; carbamoyl-phosphate synthase small subunit: MYCGRDRAFT_56782; carbamoyl-phosphate synthase / aspartate carbamoyltransferase: MYCGRDRAFT_110798.
(3) Carbamoyl phosphate => L-Citrulline. Reaction R01398 (MYCGRDRAFT_77366), as in step 1 of module M00844.
(4) L-Citrulline => N-(L-Arginino)succinate. Reaction R01954 (MYCGRDRAFT_68510), as in step 2 of module M00844.
(5) N-(L-Arginino)succinate => L-Arginine. Reaction R01086 (MYCGRDRAFT_101803), as in step 3 of module M00844.
(6) L-Arginine => CO2 + Ammonia. Reaction R13308. No gene is listed for this step.

Ornithine biosynthesis, glutamate => ornithine (module M00028, partly present)
(1) L-Glutamate => N-Acetyl-L-glutamate. Acetyl-CoA + L-Glutamate <=> CoA + N-Acetyl-L-glutamate (R00259, EC 2.3.1.1). Catalysed by amino-acid N-acetyltransferase: MYCGRDRAFT_71564; glutamate N-acetyltransferase / amino-acid N-acetyltransferase: MYCGRDRAFT_100901.
(2) N-Acetyl-L-glutamate => N-Acetyl-L-glutamate 5-phosphate. Reaction R02649. No gene is listed for this step.
(3) N-Acetyl-L-glutamate 5-phosphate => N-Acetyl-L-glutamate 5-semialdehyde. Reaction R03443. No gene is listed for this step.
(4) N-Acetyl-L-glutamate 5-semialdehyde => N-Acetylornithine. N-Acetylornithine + 2-Oxoglutarate <=> N-Acetyl-L-glutamate 5-semialdehyde + L-Glutamate (R02283, EC 2.6.1.11). Catalysed by acetylornithine aminotransferase: MYCGRDRAFT_84117.
(5) N-Acetylornithine => L-Ornithine. N-Acetylornithine + H2O <=> Acetate + L-Ornithine (R00669, EC 3.5.1.16). Catalysed by acetylornithine deacetylase: MYCGRDRAFT_45102. Alternatively: N-Acetylornithine + L-Glutamate <=> L-Ornithine + N-Acetyl-L-glutamate (R02282, EC 2.3.1.35). Catalysed by glutamate N-acetyltransferase / amino-acid N-acetyltransferase: MYCGRDRAFT_100901.

Further reactions
  N-Acetyl-L-citrulline => L-Citrulline. N-Acetyl-L-citrulline + H2O <=> Acetate + L-Citrulline (R09107, EC 3.5.1.16). Catalysed by acetylornithine deacetylase: MYCGRDRAFT_45102.
  L-Arginine => L-Ornithine + Urea. L-Arginine + H2O <=> L-Ornithine + Urea (R00551, EC 3.5.3.1). Catalysed by arginase: MYCGRDRAFT_104970.
  L-Glutamate <=> Ammonia. L-Glutamate + NAD+ + H2O <=> 2-Oxoglutarate + Ammonia + NADH + H+ (R00243, EC 1.4.1.2). Catalysed by glutamate dehydrogenase: MYCGRDRAFT_73150.
  L-Glutamate <=> Ammonia. L-Glutamate + NADP+ + H2O <=> 2-Oxoglutarate + Ammonia + NADPH + H+ (R00248, EC 1.4.1.4). Catalysed by glutamate dehydrogenase (NADP+): MYCGRDRAFT_64379.
  L-Glutamine => Ammonia. L-Glutamine + H2O <=> L-Glutamate + Ammonia (R00256, EC 6.3.5.5). Catalysed by carbamoyl-phosphate synthase large subunit: MYCGRDRAFT_109611; carbamoyl-phosphate synthase small subunit: MYCGRDRAFT_56782; carbamoyl-phosphate synthase / aspartate carbamoyltransferase: MYCGRDRAFT_110798.
  Urea => Ammonia + HCO3-. Urea + 2 H2O <=> HCO3- + 2 Ammonia (R13420, EC 3.5.1.5). Catalysed by urease: MYCGRDRAFT_85598.
  2-Oxoglutarate => L-Glutamate. L-Alanine + 2-Oxoglutarate <=> Pyruvate + L-Glutamate (R00258, EC 2.6.1.2). Catalysed by alanine transaminase: MYCGRDRAFT_92510.
  2-Oxoglutarate => L-Glutamate. L-Aspartate + 2-Oxoglutarate <=> Oxaloacetate + L-Glutamate (R00355, EC 2.6.1.1). Catalysed by aspartate aminotransferase, cytoplasmic: MYCGRDRAFT_100271; aspartate aminotransferase, mitochondrial: MYCGRDRAFT_53498.

Modules complete in this genome
  Arginine biosynthesis, ornithine => arginine (M00844)
